Pathway: Biosynthesis of various plant secondary metabolites - Candidatus Methylopumilus universalis
KEGG pathway muv00999
Organism: Candidatus Methylopumilus universalis (Prokaryotes > Bacteria > Betaproteobacteria > Methylopumilus)
Derived from the reference map by orthology, which does not show that the pathway is active here.
Only part of this genome's gene assignments is listed here.
Class: Metabolism > Biosynthesis of other secondary metabolites

Reactions
- 3-Dehydroshikimate => 3,5-Dehydroshikimate. 3-Dehydroshikimate + NADP+ <=> 3,5-Dehydroshikimate + NADPH + H+ (R12885, EC 1.1.1.25). Catalysed by shikimate dehydrogenase: aroE (FIT94_05940).
